Organism: Flavobacterium degerlachei. Proteins placed by automatic annotation (unreviewed entries).

Sub-pathway: phenylpyruvate from prephenate
Step 1 of 1: prephenate dehydratase (EC 4.2.1.51). Genes: SAMN05444338_10641 (A0A1H2XXD7)
  prephenate + H(+) = 3-phenylpyruvate + CO2 + H2O [RHEA:21648]

Pathway: L-phenylalanine biosynthesis (amino-acid biosynthesis) in Flavobacterium degerlachei.
